Purine salvage in Pseudobutyrivibrio xylanivorans MA3014

Genome GCF_008935055.1 (Clostridia); 3 of 5 orthologous groups present.

- DeoD, Purine-nucleoside phosphorylase (COG0813; EC 2.4.2.1): FXF36_RS02230 (WP_151622266.1, 238 aa)
- Apt, Adenine/guanine phosphoribosyltransferases (COG0503; EC 2.4.2.7): FXF36_RS01515 (WP_151622136.1, 174 aa)
- HptA, Hypoxanthine-guanine phosphoribosyltransferase (COG0634; EC 2.4.2.8): FXF36_RS08820 (WP_151623404.1, 174 aa)
Not found in this genome: XapA (COG0005), Hpt1 (COG2236)
